Phytohormone action > gibberellin > biosynthesis > ent-kaurenoic acid oxidase
Carica papaya, MapMan bin assignment (PLAZA 5.0)

Identifier: 11.6.1.4
Parent bin: Phytohormone action > gibberellin > biosynthesis

Genes assigned to this bin (3):
- Cpa.g.sc357.4
- Cpa.g.sc357.5
- Cpa.g.sc357.6
